Glycolysis in Brettanomyces bruxellensis
Subsystem of ecModel_batch_improved (Yeast-Species-GEMs, ec_Dekkera_bruxellensis_GEM), a genome-scale metabolic model of Brettanomyces bruxellensis. It holds 118 reactions and 44 genes.

1. 3-methyl-2-oxobutanoate decarboxylase, EC 4.1.1.-, 4.1.1.1, 4.1.1.43, 4.1.1.74
   3-methyl-2-oxobutanoate + H+ -> carbon dioxide + isobutyraldehyde  (cytoplasm)
   Genes: A0A3F2Y4V8_DEKBR

2. aldehyde dehydrogenase (isobutyl alcohol, NADP), EC 1.1.1.2
   H+ + isobutyraldehyde + NADPH -> isobutanol + NADP(+)  (cytoplasm)
   Genes: A0A3F2Y6Q3_DEKBR or A0A3F2Y2F0_DEKBR

3. aldehyde dehydrogenase (acetaldehyde, NADP), EC 1.2.1.4
   acetaldehyde + H2O + NADP(+) -> acetate + 2 H+ + NADPH  (cytoplasm)
   Genes: Dekkera_bruxellensis@Seq_1901 or A0A3F2Y088_DEKBR or Dekkera_bruxellensis@Seq_5334

4. acetyl-CoA synthetase (arm)
   acetate + ATP + coenzyme A -> pmet_r_0112  (cytoplasm)
   Genes: A0A3F2Y0X7_DEKBR or A0A3F2Y4B7_DEKBR

5. acetyl-CoA synthetase (No1)
   pmet_r_0112 + 2.9551e-08 prot_A0A3F2Y0X7 -> acetyl-CoA + AMP + diphosphate  (cytoplasm)
   Genes: A0A3F2Y0X7_DEKBR

6. acetyl-CoA synthetase (No2)
   pmet_r_0112 + 2.9551e-08 prot_A0A3F2Y4B7 -> acetyl-CoA + AMP + diphosphate  (cytoplasm)
   Genes: A0A3F2Y4B7_DEKBR

7. aldehyde dehydrogenase (indole-3-acetaldehyde, NADP), EC 1.2.1.4
   H2O + indol-3-ylacetaldehyde + NADP(+) -> 2 H+ + indole-3-acetate + NADPH  (cytoplasm)
   Genes: Dekkera_bruxellensis@Seq_1901 or A0A3F2Y088_DEKBR or Dekkera_bruxellensis@Seq_5334

8. aldehyde dehydrogenase (isobutyl alcohol, NAD) (arm)
   H+ + isobutyraldehyde + NADH -> pmet_r_0182  (cytoplasm)
   Genes: A0A3F2XYU1_DEKBR or A0A3F2XYX7_DEKBR or A0A3F2Y544_DEKBR or A0A3F2Y1W9_DEKBR

9. aldehyde dehydrogenase (isobutyl alcohol, NAD) (No1)
   8.0515e-06 prot_A0A3F2XYU1 + pmet_r_0182 -> isobutanol + NAD  (cytoplasm)
   Genes: A0A3F2XYU1_DEKBR

10. aldehyde dehydrogenase (isobutyl alcohol, NAD) (No2)
   8.0515e-06 prot_A0A3F2XYX7 + pmet_r_0182 -> isobutanol + NAD  (cytoplasm)
   Genes: A0A3F2XYX7_DEKBR

11. aldehyde dehydrogenase (isobutyl alcohol, NAD) (No3)
   8.0515e-06 prot_A0A3F2Y544 + pmet_r_0182 -> isobutanol + NAD  (cytoplasm)
   Genes: A0A3F2Y544_DEKBR

12. aldehyde dehydrogenase (isobutyl alcohol, NAD) (No4)
   8.0515e-06 prot_A0A3F2Y1W9 + pmet_r_0182 -> isobutanol + NAD  (cytoplasm)
   Genes: A0A3F2Y1W9_DEKBR

13. 3-methyl-2-oxopentanoate decarboxylase, EC 4.1.1.-, 4.1.1.1, 4.1.1.43, 4.1.1.74
   (S)-3-methyl-2-oxopentanoate + H+ -> 2-methylbutanal + carbon dioxide  (cytoplasm)
   Genes: A0A3F2Y4V8_DEKBR

14. aldehyde dehydrogenase (2-methylbutanol, NADP), EC 1.1.1.-, 1.1.1.2
   2-methylbutanal + H+ + NADPH -> 2-methylbutanol + NADP(+)  (cytoplasm)
   Genes: A0A3F2Y6Q3_DEKBR or A0A3F2Y4U5_DEKBR or A0A3F2Y2F0_DEKBR

15. aldehyde dehydrogenase (2-methylbutanol, NAD) (arm)
   2-methylbutanal + H+ + NADH -> pmet_r_0166  (cytoplasm)
   Genes: A0A3F2XYU1_DEKBR or A0A3F2XYX7_DEKBR or A0A3F2Y544_DEKBR or A0A3F2Y1W9_DEKBR

16. aldehyde dehydrogenase (2-methylbutanol, NAD) (No1)
   pmet_r_0166 + 8.0515e-06 prot_A0A3F2XYU1 -> 2-methylbutanol + NAD  (cytoplasm)
   Genes: A0A3F2XYU1_DEKBR

17. aldehyde dehydrogenase (2-methylbutanol, NAD) (No2)
   pmet_r_0166 + 8.0515e-06 prot_A0A3F2XYX7 -> 2-methylbutanol + NAD  (cytoplasm)
   Genes: A0A3F2XYX7_DEKBR

18. aldehyde dehydrogenase (2-methylbutanol, NAD) (No3)
   pmet_r_0166 + 8.0515e-06 prot_A0A3F2Y544 -> 2-methylbutanol + NAD  (cytoplasm)
   Genes: A0A3F2Y544_DEKBR

19. aldehyde dehydrogenase (2-methylbutanol, NAD) (No4)
   pmet_r_0166 + 8.0515e-06 prot_A0A3F2Y1W9 -> 2-methylbutanol + NAD  (cytoplasm)
   Genes: A0A3F2Y1W9_DEKBR

20. 4-methyl-2-oxopentanoate decarboxylase, EC 4.1.1.-
   4-methyl-2-oxopentanoate + H+ -> 3-methylbutanal + carbon dioxide  (cytoplasm)
   Genes: A0A3F2Y4V8_DEKBR

21. aldehyde dehydrogenase (isoamyl alcohol, NADP), EC 1.1.1.2
   3-methylbutanal + H+ + NADPH -> isoamylol + NADP(+)  (cytoplasm)
   Genes: A0A3F2Y6Q3_DEKBR or A0A3F2Y2F0_DEKBR

22. aldehyde dehydrogenase (isoamyl alcohol, NAD) (arm)
   3-methylbutanal + H+ + NADH -> pmet_r_0179  (cytoplasm)
   Genes: A0A3F2XYU1_DEKBR or A0A3F2XYX7_DEKBR or A0A3F2Y544_DEKBR or A0A3F2Y1W9_DEKBR

23. aldehyde dehydrogenase (isoamyl alcohol, NAD) (No1)
   8.0515e-06 prot_A0A3F2XYU1 + pmet_r_0179 -> isoamylol + NAD  (cytoplasm)
   Genes: A0A3F2XYU1_DEKBR

24. aldehyde dehydrogenase (isoamyl alcohol, NAD) (No2)
   8.0515e-06 prot_A0A3F2XYX7 + pmet_r_0179 -> isoamylol + NAD  (cytoplasm)
   Genes: A0A3F2XYX7_DEKBR

25. aldehyde dehydrogenase (isoamyl alcohol, NAD) (No3)
   8.0515e-06 prot_A0A3F2Y544 + pmet_r_0179 -> isoamylol + NAD  (cytoplasm)
   Genes: A0A3F2Y544_DEKBR

26. aldehyde dehydrogenase (isoamyl alcohol, NAD) (No4)
   8.0515e-06 prot_A0A3F2Y1W9 + pmet_r_0179 -> isoamylol + NAD  (cytoplasm)
   Genes: A0A3F2Y1W9_DEKBR

27. mitochondrial alcohol dehydrogenase, EC 1.1.1.1
   acetaldehyde + H+ + NADH -> ethanol + NAD  (mitochondrion)
   Genes: A0A3F2XYU1_DEKBR or A0A3F2Y544_DEKBR or A0A3F2Y1W9_DEKBR

28. aldehyde dehydrogenase (2-methylbutanol, NAD), EC 1.1.1.1
   2-methylbutanal + H+ + NADH -> 2-methylbutanol + NAD  (mitochondrion)
   Genes: A0A3F2XYU1_DEKBR or A0A3F2Y544_DEKBR or A0A3F2Y1W9_DEKBR

29. aldehyde dehydrogenase (2-phenylethanol, NAD), EC 1.1.1.1
   H+ + NADH + phenylacetaldehyde -> 2-phenylethanol + NAD  (mitochondrion)
   Genes: A0A3F2XYU1_DEKBR or A0A3F2Y544_DEKBR or A0A3F2Y1W9_DEKBR

30. aldehyde dehydrogenase (2-phenylethanol, NADP), EC 1.1.1.2
   H+ + NADPH + phenylacetaldehyde -> 2-phenylethanol + NADP(+)  (cytoplasm)
   Genes: A0A3F2Y6Q3_DEKBR or A0A3F2Y2F0_DEKBR

31. aldehyde dehydrogenase (3-aminopropanal, NAD), EC 1.2.1.3
   3-aminopropanal + H2O + NAD -> beta-alanine + 2 H+ + NADH  (cytoplasm)
   Genes: A0A3F2Y8B2_DEKBR or Dekkera_bruxellensis@Seq_3524 or A0A3F2Y1N1_DEKBR or A0A3F2Y0B8_DEKBR

32. aldehyde dehydrogenase (acetylaldehyde, NAD), EC 1.2.1.5
   acetaldehyde + H2O + NAD -> acetate + 2 H+ + NADH  (mitochondrion)
   Genes: Dekkera_bruxellensis@Seq_1901 or A0A3F2Y088_DEKBR or Dekkera_bruxellensis@Seq_5334

33. acetyl-CoA synthetase (arm)
   acetate + ATP + coenzyme A -> pmet_r_0113  (mitochondrion)
   Genes: A0A3F2Y0X7_DEKBR or A0A3F2Y4B7_DEKBR

34. acetyl-CoA synthetase (No1)
   2.9551e-08 prot_A0A3F2Y0X7 [cytoplasm] + pmet_r_0113 [mitochondrion] -> acetyl-CoA [mitochondrion] + AMP [mitochondrion] + diphosphate [mitochondrion]
   Genes: A0A3F2Y0X7_DEKBR

35. acetyl-CoA synthetase (No2)
   2.9551e-08 prot_A0A3F2Y4B7 [cytoplasm] + pmet_r_0113 [mitochondrion] -> acetyl-CoA [mitochondrion] + AMP [mitochondrion] + diphosphate [mitochondrion]
   Genes: A0A3F2Y4B7_DEKBR

36. aldehyde dehydrogenase (acetylaldehyde, NADP), EC 1.2.1.5
   acetaldehyde + H2O + NADP(+) -> acetate + 2 H+ + NADPH  (mitochondrion)
   Genes: Dekkera_bruxellensis@Seq_1901 or A0A3F2Y088_DEKBR or Dekkera_bruxellensis@Seq_5334

37. aldehyde dehydrogenase (indole-3-acetaldehyde, NAD), EC 1.2.1.5
   H2O + indol-3-ylacetaldehyde + NAD -> 2 H+ + indole-3-acetate + NADH  (mitochondrion)
   Genes: Dekkera_bruxellensis@Seq_1901 or A0A3F2Y088_DEKBR or Dekkera_bruxellensis@Seq_5334

38. aldehyde dehydrogenase (indole-3-acetaldehyde, NADP), EC 1.2.1.5
   H2O + indol-3-ylacetaldehyde + NADP(+) -> 2 H+ + indole-3-acetate + NADPH  (mitochondrion)
   Genes: Dekkera_bruxellensis@Seq_1901 or A0A3F2Y088_DEKBR or Dekkera_bruxellensis@Seq_5334

39. aldehyde dehydrogenase (isoamyl alcohol, NAD), EC 1.1.1.1
   3-methylbutanal + H+ + NADH -> isoamylol + NAD  (mitochondrion)
   Genes: A0A3F2XYU1_DEKBR or A0A3F2Y544_DEKBR or A0A3F2Y1W9_DEKBR

40. aldehyde dehydrogenase (isobutyl alcohol, NAD), EC 1.1.1.1
   H+ + isobutyraldehyde + NADH -> isobutanol + NAD  (mitochondrion)
   Genes: A0A3F2XYU1_DEKBR or A0A3F2Y544_DEKBR or A0A3F2Y1W9_DEKBR

41. aldehyde dehydrogenase (phenylacetaldehyde, NAD), EC 1.2.1.3
   H2O + NAD + phenylacetaldehyde -> 2 H+ + NADH + phenylacetic acid  (cytoplasm)
   Genes: A0A3F2Y8B2_DEKBR or A0A3F2Y1N1_DEKBR or A0A3F2Y0B8_DEKBR

42. aldehyde dehydrogenase (tryptophol, NAD), EC 1.1.1.1
   H+ + indol-3-ylacetaldehyde + NADH -> NAD + tryptophol  (mitochondrion)
   Genes: A0A3F2XYU1_DEKBR or A0A3F2Y544_DEKBR or A0A3F2Y1W9_DEKBR

43. Aminobutyraldehyde dehydrogenase, EC 1.2.1.5
   4-aminobutanal + H2O + NAD -> gamma-aminobutyrate + 2 H+ + NADH  (mitochondrion)
   Genes: Dekkera_bruxellensis@Seq_1901 or A0A3F2Y088_DEKBR or Dekkera_bruxellensis@Seq_5334

44. indole-3-pyruvate decarboxylase, EC 4.1.1.-, 4.1.1.1, 4.1.1.43, 4.1.1.74
   H+ + indole-3-pyruvate -> carbon dioxide + indol-3-ylacetaldehyde  (cytoplasm)
   Genes: A0A3F2Y4V8_DEKBR

45. aldehyde dehydrogenase (tryptophol, NAD) (arm)
   H+ + indol-3-ylacetaldehyde + NADH -> pmet_r_0186  (cytoplasm)
   Genes: A0A3F2XYU1_DEKBR or A0A3F2XYX7_DEKBR or A0A3F2Y544_DEKBR or A0A3F2Y1W9_DEKBR

46. aldehyde dehydrogenase (tryptophol, NAD) (No1)
   8.0515e-06 prot_A0A3F2XYU1 + pmet_r_0186 -> NAD + tryptophol  (cytoplasm)
   Genes: A0A3F2XYU1_DEKBR

47. aldehyde dehydrogenase (tryptophol, NAD) (No2)
   8.0515e-06 prot_A0A3F2XYX7 + pmet_r_0186 -> NAD + tryptophol  (cytoplasm)
   Genes: A0A3F2XYX7_DEKBR

48. aldehyde dehydrogenase (tryptophol, NAD) (No3)
   8.0515e-06 prot_A0A3F2Y544 + pmet_r_0186 -> NAD + tryptophol  (cytoplasm)
   Genes: A0A3F2Y544_DEKBR

49. aldehyde dehydrogenase (tryptophol, NAD) (No4)
   8.0515e-06 prot_A0A3F2Y1W9 + pmet_r_0186 -> NAD + tryptophol  (cytoplasm)
   Genes: A0A3F2Y1W9_DEKBR

50. phosphoenolpyruvate carboxykinase, EC 4.1.1.49
   ATP + oxaloacetate -> ADP + carbon dioxide + phosphoenolpyruvate  (cytoplasm)
   Genes: A0A3F2Y9C1_DEKBR

51. pyruvate kinase, EC 2.7.1.40
   ADP + H+ + phosphoenolpyruvate -> ATP + pyruvate  (cytoplasm)
   Genes: Dekkera_bruxellensis@Seq_5579

52. pyruvate decarboxylase, EC 4.1.1.-, 4.1.1.1, 4.1.1.43, 4.1.1.74
   H+ + pyruvate -> acetaldehyde + carbon dioxide  (cytoplasm)
   Genes: A0A3F2Y4V8_DEKBR

53. acetaldehyde condensation, EC 4.1.1.-, 4.1.1.1, 4.1.1.43, 4.1.1.74
   2 acetaldehyde -> (R)-acetoin  (cytoplasm)
   Genes: A0A3F2Y4V8_DEKBR

54. pyruvate decarboxylase (acetoin-forming), EC 4.1.1.-, 4.1.1.1, 4.1.1.43, 4.1.1.74
   acetaldehyde + H+ + pyruvate -> (R)-acetoin + carbon dioxide  (cytoplasm)
   Genes: A0A3F2Y4V8_DEKBR

55. alcohol dehydrogenase, (acetaldehyde to ethanol), EC 1.1.1.1
   acetaldehyde + H+ + NADH -> ethanol + NAD  (cytoplasm)
   Genes: A0A3F2XYU1_DEKBR or A0A3F2Y544_DEKBR or A0A3F2Y1W9_DEKBR

56. alcohol dehydrogenase (ethanol to acetaldehyde), EC 1.1.1.1
   ethanol + NAD -> acetaldehyde + H+ + NADH  (cytoplasm)
   Genes: A0A3F2XYU1_DEKBR or A0A3F2Y544_DEKBR or A0A3F2Y1W9_DEKBR

57. acetaldehyde dehydrogenase, EC 1.2.1.3
   acetaldehyde + H2O + NAD -> acetate + H+ + NADH  (cytoplasm)
   Genes: A0A3F2Y8B2_DEKBR or Dekkera_bruxellensis@Seq_1901 or A0A3F2Y088_DEKBR or Dekkera_bruxellensis@Seq_3524 or A0A3F2Y1N1_DEKBR or Dekkera_bruxellensis@Seq_5334 or A0A3F2Y0B8_DEKBR

58. enolase (reversible), EC 4.2.1.11
   H2O + phosphoenolpyruvate -> 2-phospho-D-glyceric acid  (cytoplasm)
   Genes: A0A3F2XYX3_DEKBR

59. enolase, EC 4.2.1.11
   2-phospho-D-glyceric acid -> H2O + phosphoenolpyruvate  (cytoplasm)
   Genes: A0A3F2XYX3_DEKBR

60. phosphoglycerate mutase (reversible) (arm)
   2-phospho-D-glyceric acid -> pmet_r_0893_REV  (cytoplasm)
   Genes: A0A3F2Y364_DEKBR or A0A3F2Y365_DEKBR

61. phosphoglycerate mutase (reversible) (No1)
   8.6806e-08 prot_A0A3F2Y364 + pmet_r_0893_REV -> 3-phosphonato-D-glycerate(3-)  (cytoplasm)
   Genes: A0A3F2Y364_DEKBR

62. phosphoglycerate mutase (arm)
   3-phosphonato-D-glycerate(3-) -> pmet_r_0893  (cytoplasm)
   Genes: A0A3F2Y364_DEKBR or A0A3F2Y365_DEKBR

63. phosphoglycerate mutase (No1)
   pmet_r_0893 + 8.6806e-08 prot_A0A3F2Y364 -> 2-phospho-D-glyceric acid  (cytoplasm)
   Genes: A0A3F2Y364_DEKBR

64. phosphoglycerate mutase (No2)
   8.6806e-08 prot_A0A3F2Y365 + pmet_r_0893 -> 2-phospho-D-glyceric acid  (cytoplasm)
   Genes: A0A3F2Y365_DEKBR

65. phosphoglycerate kinase (reversible) (No1)
   3-phosphonato-D-glycerate(3-) + ATP + 3.0325e-07 prot_A0A3F2Y7R7 -> 1,3-bisphospho-D-glycerate + ADP  (cytoplasm)
   Genes: A0A3F2Y7R7_DEKBR

66. diphosphoglyceromutase (No1)
   1,3-bisphospho-D-glycerate + 8.6806e-08 prot_A0A3F2Y365 -> 2,3-bisphospho-D-glyceric acid + H+  (cytoplasm)
   Genes: A0A3F2Y365_DEKBR

67. diphosphoglyceromutase (reversible) (No1)
   2,3-bisphospho-D-glyceric acid + H+ + 8.6806e-08 prot_A0A3F2Y365 -> 1,3-bisphospho-D-glycerate  (cytoplasm)
   Genes: A0A3F2Y365_DEKBR

68. phosphoglycerate kinase (No1)
   1,3-bisphospho-D-glycerate + ADP + 1.055e-07 prot_A0A3F2Y7R7 -> 3-phosphonato-D-glycerate(3-) + ATP  (cytoplasm)
   Genes: A0A3F2Y7R7_DEKBR

69. glyceraldehyde-3-phosphate dehydrogenase (reversible) (No1)
   1,3-bisphospho-D-glycerate + H+ + NADH + 3.7742e-06 prot_A0A3F2Y7B1 -> glyceraldehyde 3-phosphate + NAD + phosphate  (cytoplasm)
   Genes: A0A3F2Y7B1_DEKBR

70. glyceraldehyde-3-phosphate dehydrogenase (No1)
   glyceraldehyde 3-phosphate + NAD + phosphate + 6.2846e-07 prot_A0A3F2Y7B1 -> 1,3-bisphospho-D-glycerate + H+ + NADH  (cytoplasm)
   Genes: A0A3F2Y7B1_DEKBR

71. fructose-bisphosphate aldolase (reversible) (No1)
   dihydroxyacetone phosphate + glyceraldehyde 3-phosphate + 0.13889 prot_A0A3F2Y9V2 -> D-fructose 1,6-bisphosphate  (cytoplasm)
   Genes: A0A3F2Y9V2_DEKBR

72. fructose-bisphosphatase, EC 3.1.3.11
   D-fructose 1,6-bisphosphate + H2O -> D-fructose 6-phosphate + phosphate  (cytoplasm)
   Genes: A0A3F2Y290_DEKBR

73. phosphofructokinase (arm)
   ATP + D-fructose 6-phosphate -> pmet_r_0886  (cytoplasm)
   Genes: A0A3F2Y005_DEKBR or A0A3F2XXQ1_DEKBR

74. phosphofructokinase (No1)
   pmet_r_0886 + 7.7809e-07 prot_A0A3F2Y005 -> ADP + D-fructose 1,6-bisphosphate + H+  (cytoplasm)
   Genes: A0A3F2Y005_DEKBR

75. fructose-bisphosphate aldolase (No1)
   D-fructose 1,6-bisphosphate + 4.3066e-06 prot_A0A3F2Y9V2 -> dihydroxyacetone phosphate + glyceraldehyde 3-phosphate  (cytoplasm)
   Genes: A0A3F2Y9V2_DEKBR

76. triose-phosphate isomerase (No1)
   dihydroxyacetone phosphate + 3.4722e-07 prot_A0A3F2Y7F9 -> glyceraldehyde 3-phosphate  (cytoplasm)
   Genes: TPI1

77. triose-phosphate isomerase (reversible) (No1)
   glyceraldehyde 3-phosphate + 1.7944e-10 prot_A0A3F2Y7F9 -> dihydroxyacetone phosphate  (cytoplasm)
   Genes: TPI1

78. D-fructose 1-phosphate D-glyceraldehyde-3-phosphate-lyase (reversible) (No1)
   D-glyceraldehyde + dihydroxyacetone phosphate + 0.13889 prot_A0A3F2Y9V2 -> D-fructose 1-phosphate  (cytoplasm)
   Genes: A0A3F2Y9V2_DEKBR

79. D-fructose 1-phosphate D-glyceraldehyde-3-phosphate-lyase (No1)
   D-fructose 1-phosphate + 4.5687e-05 prot_A0A3F2Y9V2 -> D-glyceraldehyde + dihydroxyacetone phosphate  (cytoplasm)
   Genes: A0A3F2Y9V2_DEKBR

80. sedoheptulose 1,7-bisphosphate D-glyceraldehyde-3-phosphate-lyase (reversible) (No1)
   D-erythrose 4-phosphate + dihydroxyacetone phosphate + 0.13889 prot_A0A3F2Y9V2 -> sedoheptulose 1,7-bisphosphate  (cytoplasm)
   Genes: A0A3F2Y9V2_DEKBR

81. sedoheptulose bisphosphatase, EC 3.1.3.37
   sedoheptulose 1,7-bisphosphate -> phosphate + sedoheptulose 7-phosphate  (cytoplasm)
   Genes: A0A3F2Y5J8_DEKBR

82. phosphofructokinase (s7p) (arm)
   ATP + sedoheptulose 7-phosphate -> pmet_r_0887  (cytoplasm)
   Genes: A0A3F2Y005_DEKBR or A0A3F2XXQ1_DEKBR

83. phosphofructokinase (s7p) (No1)
   7.7809e-07 prot_A0A3F2Y005 + pmet_r_0887 -> ADP + H+ + sedoheptulose 1,7-bisphosphate  (cytoplasm)
   Genes: A0A3F2Y005_DEKBR

84. sedoheptulose 1,7-bisphosphate D-glyceraldehyde-3-phosphate-lyase (No1)
   sedoheptulose 1,7-bisphosphate + 0.092593 prot_A0A3F2Y9V2 -> D-erythrose 4-phosphate + dihydroxyacetone phosphate  (cytoplasm)
   Genes: A0A3F2Y9V2_DEKBR

85. phosphofructokinase (s7p) (No2)
   7.7809e-07 prot_A0A3F2XXQ1 + pmet_r_0887 -> ADP + H+ + sedoheptulose 1,7-bisphosphate  (cytoplasm)
   Genes: A0A3F2XXQ1_DEKBR

86. phosphofructokinase (No2)
   pmet_r_0886 + 7.7809e-07 prot_A0A3F2XXQ1 -> ADP + D-fructose 1,6-bisphosphate + H+  (cytoplasm)
   Genes: A0A3F2XXQ1_DEKBR

87. glucose-6-phosphate isomerase (reversible) (No1)
   D-fructose 6-phosphate + 4.2735e-07 prot_A0A3F2Y746 -> D-glucose 6-phosphate  (cytoplasm)
   Genes: A0A3F2Y746_DEKBR

88. phosphoglucomutase, EC 5.4.2.2
   D-glucose 6-phosphate -> D-glucose 1-phosphate  (cytoplasm)
   Genes: A0A3F2Y1L3_DEKBR

89. phosphoglucomutase (reversible), EC 5.4.2.2
   D-glucose 1-phosphate -> D-glucose 6-phosphate  (cytoplasm)
   Genes: A0A3F2Y1L3_DEKBR

90. glucose-6-phosphate isomerase (No1)
   D-glucose 6-phosphate + 1.0046e-07 prot_A0A3F2Y746 -> D-fructose 6-phosphate  (cytoplasm)
   Genes: A0A3F2Y746_DEKBR

91. phosphoglycerate mutase (reversible) (No2)
   8.6806e-08 prot_A0A3F2Y365 + pmet_r_0893_REV -> 3-phosphonato-D-glycerate(3-)  (cytoplasm)
   Genes: A0A3F2Y365_DEKBR

92. acetyl-CoA synthetase nuclear (arm)
   acetate + ATP + coenzyme A -> pmet_r_0114  (nucleus)
   Genes: A0A3F2Y0X7_DEKBR or A0A3F2Y4B7_DEKBR

93. acetyl-CoA synthetase nuclear (No1)
   2.9551e-08 prot_A0A3F2Y0X7 [cytoplasm] + pmet_r_0114 [nucleus] -> acetyl-CoA [nucleus] + AMP [nucleus] + diphosphate [nucleus]
   Genes: A0A3F2Y0X7_DEKBR

94. acetyl-CoA synthetase nuclear (No2)
   2.9551e-08 prot_A0A3F2Y4B7 [cytoplasm] + pmet_r_0114 [nucleus] -> acetyl-CoA [nucleus] + AMP [nucleus] + diphosphate [nucleus]
   Genes: A0A3F2Y4B7_DEKBR

95. aldehyde dehydrogenase (2-phenylethanol, NAD) (arm)
   H+ + NADH + phenylacetaldehyde -> pmet_r_0169  (cytoplasm)
   Genes: A0A3F2XYU1_DEKBR or A0A3F2XYX7_DEKBR or A0A3F2Y544_DEKBR or A0A3F2Y1W9_DEKBR

96. aldehyde dehydrogenase (2-phenylethanol, NAD) (No1)
   8.0515e-06 prot_A0A3F2XYU1 + pmet_r_0169 -> 2-phenylethanol + NAD  (cytoplasm)
   Genes: A0A3F2XYU1_DEKBR

97. aldehyde dehydrogenase (2-phenylethanol, NAD) (No2)
   8.0515e-06 prot_A0A3F2XYX7 + pmet_r_0169 -> 2-phenylethanol + NAD  (cytoplasm)
   Genes: A0A3F2XYX7_DEKBR

98. aldehyde dehydrogenase (2-phenylethanol, NAD) (No3)
   8.0515e-06 prot_A0A3F2Y544 + pmet_r_0169 -> 2-phenylethanol + NAD  (cytoplasm)
   Genes: A0A3F2Y544_DEKBR

99. aldehyde dehydrogenase (2-phenylethanol, NAD) (No4)
   8.0515e-06 prot_A0A3F2Y1W9 + pmet_r_0169 -> 2-phenylethanol + NAD  (cytoplasm)
   Genes: A0A3F2Y1W9_DEKBR

100. formaldehyde dehydrogenase (No1)
   formaldehyde + glutathione + NAD + 0.0010404 prot_A0A3F2XYX7 -> H+ + NADH + S-formylglutathione  (cytoplasm)
   Genes: A0A3F2XYX7_DEKBR

101. hexokinase (D-fructose:ATP) (arm)
   ATP + D-fructose -> pmet_r_0533  (cytoplasm)
   Genes: A0A3F2YAF6_DEKBR or A0A3F2Y4Q4_DEKBR

102. hexokinase (D-fructose:ATP) (No1)
   pmet_r_0533 + 3.1222e-08 prot_A0A3F2YAF6 -> ADP + D-fructose 6-phosphate + H+  (cytoplasm)
   Genes: A0A3F2YAF6_DEKBR

103. hexokinase (D-fructose:ATP) (No2)
   pmet_r_0533 + 3.1222e-08 prot_A0A3F2Y4Q4 -> ADP + D-fructose 6-phosphate + H+  (cytoplasm)
   Genes: A0A3F2Y4Q4_DEKBR

104. hexokinase (D-glucose:ATP) (arm)
   ATP + D-glucose -> pmet_r_0534  (cytoplasm)
   Genes: A0A3F2YAF6_DEKBR or A0A3F2XYW0_DEKBR or A0A3F2Y4Q4_DEKBR

105. hexokinase (D-glucose:ATP) (No1)
   1.8618e-07 prot_A0A3F2YAF6 + pmet_r_0534 -> ADP + D-glucose 6-phosphate + H+  (cytoplasm)
   Genes: A0A3F2YAF6_DEKBR

106. hexokinase (D-glucose:ATP) (No2)
   pmet_r_0534 + 1.8618e-07 prot_A0A3F2XYW0 -> ADP + D-glucose 6-phosphate + H+  (cytoplasm)
   Genes: A0A3F2XYW0_DEKBR

107. hexokinase (D-glucose:ATP) (No3)
   1.8618e-07 prot_A0A3F2Y4Q4 + pmet_r_0534 -> ADP + D-glucose 6-phosphate + H+  (cytoplasm)
   Genes: A0A3F2Y4Q4_DEKBR

108. hexokinase (D-mannose:ATP) (arm)
   ATP + D-mannose -> pmet_r_0535  (cytoplasm)
   Genes: A0A3F2YAF6_DEKBR or A0A3F2Y4Q4_DEKBR

109. hexokinase (D-mannose:ATP) (No1)
   1.8618e-07 prot_A0A3F2YAF6 + pmet_r_0535 -> ADP + D-mannose 6-phosphate + H+  (cytoplasm)
   Genes: A0A3F2YAF6_DEKBR

110. hexokinase (D-mannose:ATP) (No2)
   1.8618e-07 prot_A0A3F2Y4Q4 + pmet_r_0535 -> ADP + D-mannose 6-phosphate + H+  (cytoplasm)
   Genes: A0A3F2Y4Q4_DEKBR

111. pyruvate dehydrogenase (No1)
   coenzyme A [mitochondrion] + NAD [mitochondrion] + pyruvate [mitochondrion] + 5.7156e-07 prot_A0A3F2Y993 [cytoplasm] + 5.7156e-07 prot_A0A3F2XY33 [cytoplasm] + 5.7156e-07 prot_A0A3F2Y1T9 [cytoplasm] + 5.7156e-07 prot_A0A3F2Y5M0 [cytoplasm] + 5.7156e-07 prot_A0A3F2YAC7 [cytoplasm] -> acetyl-CoA [mitochondrion] + carbon dioxide [mitochondrion] + NADH [mitochondrion]
   Genes: A0A3F2Y5M0_DEKBR and A0A3F2YAC7_DEKBR and A0A3F2Y993_DEKBR and A0A3F2XY33_DEKBR and A0A3F2Y1T9_DEKBR

112. phosphopentomutase, EC 5.4.2.2, 5.4.2.7
   alpha-D-ribose 1-phosphate(2-) -> ribose-5-phosphate  (cytoplasm)
   Genes: A0A3F2Y1L3_DEKBR or A0A3F2Y7F2_DEKBR

113. phosphopentomutase (reversible), EC 5.4.2.2, 5.4.2.7
   ribose-5-phosphate -> alpha-D-ribose 1-phosphate(2-)  (cytoplasm)
   Genes: A0A3F2Y1L3_DEKBR or A0A3F2Y7F2_DEKBR

114. UDPglucose 4-epimerase, EC 5.1.3.2, 5.1.3.3
   UDP-D-glucose -> UDP-D-galactose  (cytoplasm)
   Genes: Dekkera_bruxellensis@Seq_4119

115. UDPglucose 4-epimerase (reversible), EC 5.1.3.2, 5.1.3.3
   UDP-D-galactose -> UDP-D-glucose  (cytoplasm)
   Genes: Dekkera_bruxellensis@Seq_4119

116. glycine-cleavage complex (lipoamide) (No1)
   dihydrolipoamide [mitochondrion] + NAD [mitochondrion] + 3.0899e-07 prot_A0A3F2XZK2 [cytoplasm] + 3.0899e-07 prot_A0A3F2Y5R0 [cytoplasm] + 3.0899e-07 prot_A0A3F2Y993 [cytoplasm] -> H+ [mitochondrion] + lipoamide [mitochondrion] + NADH [mitochondrion]
   Genes: A0A3F2XZK2_DEKBR and A0A3F2Y993_DEKBR and A0A3F2Y5R0_DEKBR

117. oxoglutarate dehydrogenase (lipoamide) (No1)
   2-oxoglutarate [mitochondrion] + H+ [mitochondrion] + lipoamide [mitochondrion] + 4.2801e-07 prot_A0A3F2XZK2 [cytoplasm] + 4.2801e-07 prot_A0A3F2Y5R0 [cytoplasm] + 4.2801e-07 prot_A0A3F2Y993 [cytoplasm] -> carbon dioxide [mitochondrion] + S(8)-succinyldihydrolipoamide [mitochondrion]
   Genes: A0A3F2XZK2_DEKBR and A0A3F2Y993_DEKBR and A0A3F2Y5R0_DEKBR

118. oxoglutarate dehydrogenase (dihydrolipoamide S-succinyltransferase) (No1)
   coenzyme A [mitochondrion] + S(8)-succinyldihydrolipoamide [mitochondrion] + 3.0899e-07 prot_A0A3F2XZK2 [cytoplasm] + 3.0899e-07 prot_A0A3F2Y5R0 [cytoplasm] + 3.0899e-07 prot_A0A3F2Y993 [cytoplasm] -> dihydrolipoamide [mitochondrion] + succinyl-CoA [mitochondrion]
   Genes: A0A3F2XZK2_DEKBR and A0A3F2Y993_DEKBR and A0A3F2Y5R0_DEKBR